Organism: Solanum tuberosum
Source: MapMan bin assignment (Mercator4 v7, UniTato)

Phosphofructokinase activities (9):
Soltu.DM.02G020660, Soltu.DM.03G014590, Soltu.DM.04G028710, Soltu.DM.04G038140, Soltu.DM.07G014940, Soltu.DM.07G016410, Soltu.DM.08G014270, Soltu.DM.12G004480, Soltu.DM.12G004610

2 (3):
Soltu.DM.07G027740, Soltu.DM.09G004030, Soltu.DM.10G024820

3 (2):
Soltu.DM.04G007490 Soltu.DM.06G004160

4 (4):
Soltu.DM.03G024400, Soltu.DM.05G010790, Soltu.DM.06G027160, Soltu.DM.07G000470

5 (1):
Soltu.DM.07G028580

6 (1):
Soltu.DM.07G014610

7 (2):
Soltu.DM.09G004270 Soltu.DM.10G022110

8 (1):
Soltu.DM.06G031960

9 (2):
Soltu.DM.04G004650, Soltu.DM.01G015430

MapMan bin: Cellular respiration > glycolysis > cytosolic glycolysis
Identifier: 2.1.1
Parent bin: Cellular respiration > glycolysis
Child terms with annotated genes: Cellular respiration > glycolysis > cytosolic glycolysis > phosphofructokinase activities (9); 2 > 1 > 1 > 2 (3); 2 > 1 > 1 > 3 (2); 2 > 1 > 1 > 4 (4); 2 > 1 > 1 > 5 (1); 2 > 1 > 1 > 6 (1); 2 > 1 > 1 > 7 (2); 2 > 1 > 1 > 8 (1); 2 > 1 > 1 > 9 (2)
